Organism: Brassica oleracea
Source: PlantRegMap

Genes with the motif in their promoter (1339):
LOC106301539, LOC106318964, LOC106308143, LOC106331731, LOC106308302, LOC106300832, LOC106309824, LOC106311687, LOC106292219, LOC106313510, LOC106299142, LOC106320339, LOC106293344, LOC106304015, LOC106327080, LOC106302691, LOC106325658, LOC106330362, LOC106329670, LOC106294606, LOC106330642, LOC106306652, LOC106341280, LOC106337189, LOC106296139,
LOC106302366, LOC106306781, LOC106303095, LOC106309430, LOC106317360, LOC106320547, LOC106304074, LOC106305732, LOC106302776, LOC106315307, LOC106307038, LOC106341703, LOC106306824, LOC106293673, LOC106330402, LOC106324632, LOC106338848, LOC106327732, LOC106334131, LOC106318934, LOC106333293, LOC106296490, LOC106335734, LOC106333972, LOC106323027,
LOC106319787, LOC106320975, LOC106293322, LOC106307532, LOC106339257, LOC106294327, LOC106331050, LOC106344428, LOC106317991, LOC106343545, LOC106298595, LOC106297915, LOC106296046, LOC106307118, LOC106303259, LOC106321476, LOC106333678, LOC106299279, LOC106298123, LOC106329712, LOC106315938, LOC106311434, LOC106326048, LOC106315488, LOC106344620,
LOC106335692, LOC106309859, LOC106314250, LOC106327755, LOC106314261, LOC106339737, LOC106328010, LOC106314665, LOC106344491, LOC106311635, LOC106330159, LOC106313076, LOC106338482, LOC106324397, LOC106304699, LOC106316624, LOC106300082, LOC106337448, LOC106317559, LOC106338258, LOC106308830, LOC106317839, LOC106304082, LOC106333583, LOC106338477,
LOC106304019, LOC106342711, LOC106303890, LOC106310306, LOC106337840, LOC106336323, LOC106304166, LOC106306986, LOC106322307, LOC106327881, LOC106328670, LOC106309099, LOC106318553, LOC106299375, LOC106341530, LOC106342610, LOC106309001, LOC106317765, LOC106311382, LOC106332735, LOC106340847, LOC106337296, LOC106326043, LOC106326355, LOC106307542,
LOC106326558, LOC106302908, LOC106326800, LOC106327781, LOC106325315, LOC106307378, LOC106309112, LOC106298734, LOC106319743, LOC106307921, LOC106312580, LOC106296690, LOC106323746, LOC106298748, LOC106326825, LOC106315385, LOC106342520, LOC106342551, LOC106337097, LOC106340092, LOC106308839, LOC106313344, LOC106307088, LOC106306486, LOC106342295,
LOC106338992, LOC106302329, LOC106317694, LOC106314756, LOC106313004, LOC106343527, LOC106341243, LOC106331036, LOC106292923, LOC106301628, LOC106314709, LOC106340292, LOC106334867, LOC106329481, LOC106308963, LOC106344062, LOC106320253, LOC106294157, LOC106311919, LOC106331133, LOC106328216, LOC106293321, LOC106311262, LOC106302198, LOC106328488,
LOC106321580, LOC106340175, LOC106293948, LOC106310140, LOC106331656, LOC106300028, LOC106321344, LOC106344846, LOC106323020, LOC106341036, LOC106298023, LOC106330120, LOC106298190, LOC106330177, LOC106299122, LOC106320982, LOC106326009, TRNAC-GCA, LOC106324572, LOC106331037, LOC106323681, LOC106342768, LOC106312648, LOC106298227, LOC106323888,
LOC106301012, LOC106341726, LOC106300960, LOC106299328, LOC106294792, LOC106297329, LOC106338345, LOC106309017, LOC106297276, LOC106308124, LOC106336935, LOC106298151, LOC106337910, LOC106328732, LOC106332418, LOC106298003, LOC106311332, LOC106333665, LOC106324558, LOC106312428, LOC106319257, LOC106310897, LOC106308806, LOC106292243, LOC106307232,
LOC106296493, LOC106300625, LOC106325586, LOC106307569, LOC106299532, LOC106305244, LOC106299456, LOC106321034, LOC106327922, LOC106308843, LOC106309401, LOC106297350, LOC106338780, LOC106330268, LOC106299199, LOC106300126, LOC106330403, LOC106296860, LOC106334934, LOC106327466, LOC106341297, LOC106303507, LOC106331819, LOC106342223, LOC106301179,
LOC106339822, LOC106329301, LOC106308968, LOC106293848, LOC106343293, LOC106296266, LOC106339255, LOC106309696, LOC106306299, LOC106342860, LOC106328282, LOC106305521, LOC106323684, LOC106316075, LOC106319061, LOC106313039, LOC106312649, LOC106293806, LOC106338955, LOC106325878, LOC106323540, LOC106314010, LOC106292277, LOC106308579, LOC106335518,
LOC106293928, LOC106294127, LOC106344560, LOC106341020, LOC106326013, LOC106296674, LOC106324197, LOC106307980, LOC106328981, LOC106297729, LOC106319829, LOC106325034, LOC106296864, LOC106310877, LOC106339376, LOC106308366, LOC106337637, LOC106334615, LOC106311758, LOC106319690, LOC106295618, LOC106312984, LOC106343166, TRNAR-UCU, LOC106296317,
LOC106325514, LOC106317853, LOC106323696, LOC106333362, LOC106336938, LOC106337499, LOC106332282, LOC106320826, LOC106308282, LOC106318772, LOC106312026, LOC106343108, LOC106309500, TRNAM-CAU, LOC106309677, LOC106309273, LOC106340200, LOC106330972, LOC106318282, LOC106300025, LOC106302423, LOC106327584, LOC106317042, LOC106342573, LOC106299067,
LOC106331636, LOC106333009, LOC106345000, LOC106337445, LOC106293756, LOC106295520, LOC106293924, LOC106338486, LOC106313992, LOC106340843, LOC106329949, LOC106345031, LOC106339870, LOC106318054, LOC106307943, LOC106340390, LOC106301263, LOC106309064, LOC106305811, TRNAL-UAG, LOC106334349, LOC106327760, LOC106317202, TRNAR-ACG, LOC106329162,
LOC106325420, LOC106338425, LOC106294929, LOC106312087, LOC106297114, LOC106328650, LOC106333799, LOC106315382, LOC106300413, LOC106311314, LOC106330070, LOC106315009, LOC106311192, LOC106333908, LOC106311039, LOC106329784, LOC106335840, LOC106323809, LOC106314331, LOC106297252, LOC106304389, LOC106298804, LOC106310835, LOC106331910, LOC106297826,
LOC106305369, LOC106330172, LOC106335300, LOC106322606, LOC106331588, LOC106305102, LOC106304679, LOC106337744, LOC106343876, LOC106307653, LOC106304602, LOC106331964, LOC106297460, LOC106324563, LOC106328219, LOC106303171, LOC106306861, LOC106305725, LOC106321650, LOC106317582, LOC106294933, LOC106337735, LOC106296012, LOC106302763, LOC106297503,
LOC106342528, LOC106306595, LOC106297426, LOC106306622, LOC106341176, LOC106340081, LOC106304604, LOC106312163, TRNAD-GUC, LOC106335353, LOC106305233, LOC106315677, LOC106300667, LOC106311096, LOC106302440, LOC106293590, LOC106299870, LOC106311089, LOC106313957, LOC106330880, LOC106302977, LOC106317159, LOC106324310, LOC106321865, LOC106301259,
LOC106344588, LOC106307203, LOC106310109, LOC106330296, LOC106326330, LOC106323384, LOC106306607, LOC106318738, LOC106316849, LOC106316242, LOC106335801, LOC106300878, LOC106313606, LOC106302947, LOC106331309, LOC106326519, LOC106343191, LOC106309968, LOC106343416, LOC106344130, LOC106332662, LOC106322897, LOC106305820, LOC106311719, LOC106295568,
LOC106313010, LOC106315767, LOC106326017, LOC106299024, LOC106301963, LOC106320600, LOC106337909, LOC106326369, LOC106324138, LOC106337013, LOC106344457, LOC106337710, LOC106292239, LOC106323719, LOC106299111, LOC106313771, LOC106308858, LOC106325374, LOC106324485, LOC106309057, LOC106295967, LOC106302612, LOC106333546, LOC106311702, LOC106331217,
LOC106341186, LOC106302108, LOC106302896, LOC106313334, LOC106324721, LOC106326169, LOC106332814, LOC106305275, LOC106306480, LOC106323156, LOC106320369, LOC106322446, LOC106314383, LOC106320864, LOC106343838, TRNAQ-UUG, LOC106342283, LOC106305750, LOC106316662, LOC106324377, LOC106320043, LOC106320840, LOC106341773, LOC106338657, LOC106335327,
LOC106310913, LOC106305554, LOC106299636, LOC106305599, LOC106294349, LOC106309262, LOC106302648, TRNAV-AAC, LOC106329273, LOC106297237, LOC106327147, LOC106299866, LOC106299514, LOC106318267, LOC106322694, LOC106324866, LOC106342700, LOC106293850, LOC106312285, LOC106293291, LOC106304264, LOC106314990, LOC106296680, LOC106321538, LOC106329268,
LOC106325446, LOC106323416, LOC106340870, LOC106317875, LOC106305788, LOC106334124, LOC106300077, LOC106305482, LOC106305549, LOC106295560, LOC106299317, LOC106335452, LOC106293735, LOC106294719, LOC106324701, LOC106326603, LOC106341340, LOC106299298, LOC106316999, LOC106319898, LOC106330003, LOC106297346, LOC106297703, LOC106333351, LOC106334330,
LOC106337727, LOC106320373, LOC106342655, LOC106299055, LOC106323070, LOC106338610, LOC106324462, LOC106341910, LOC106342821, LOC106304108, LOC106326223, LOC106301778, LOC106344041, LOC106320064, LOC106303166, LOC106304017, LOC106333854, LOC106331131, LOC106339032, LOC106301144, LOC106309278, LOC106344009, LOC106340524, LOC106297510, LOC106296038,
LOC106294469, LOC106305040, LOC106324452, LOC106337008, LOC106309614, LOC106340595, LOC106333577, LOC106312443, LOC106314431, LOC106317356, TRNAT-UGU, LOC106308273, LOC106323668, LOC106304877, LOC106330877, LOC106295674, LOC106332549, LOC106345012, LOC106308864, LOC106310492, LOC106317133, LOC106315279, LOC106293476, LOC106329506, LOC106330859,
LOC106333758, LOC106305547, LOC106304023, LOC106338538, LOC106314970, LOC106340244, LOC106320238, LOC106317953, LOC106343971, LOC106342678, LOC106341515, LOC106309312, LOC106314843, LOC106300724, LOC106303029, LOC106302627, LOC106294385, LOC106311334, LOC106293352, LOC106299330, LOC106330241, LOC106313165, LOC106309050, LOC106336153, LOC106303301,
LOC106327654, LOC106301652, LOC106338901, LOC106302639, LOC106293318, LOC106310658, LOC106294293, LOC106296597, LOC106316218, LOC106320806, LOC106340342, LOC106319984, LOC106323810, LOC106314672, LOC106320853, LOC106293808, LOC106310353, LOC106318823, LOC106318859, LOC106330131, LOC106309845, LOC106314715, LOC106324656, LOC106334877, LOC106298121,
LOC106298440, TRNAK-CUU, LOC106332710, LOC106331685, LOC106332420, LOC106344719, LOC106338947, LOC106344686, LOC106342294, LOC106294111, LOC106317184, LOC106308792, LOC106317169, LOC106322706, LOC106308150, LOC106334859, LOC106307289, LOC106296763, LOC106317080, LOC106309418, LOC106299931, TRNAL-AAG, LOC106338056, TRNAS-CGA, LOC106327827,
LOC106306247, LOC106297593, LOC106310574, LOC106330590, LOC106300187, TRNAS-UGA, LOC106340647, LOC106300243, LOC106324402, LOC106300066, LOC106329710, LOC106296952, LOC106300201, LOC106316301, LOC106309156, LOC106316626, LOC106310428, LOC106333444, LOC106302742, LOC106310661, LOC106312759, LOC106314292, orf100b, LOC106322661, LOC106311331,
TRNAW-CCA, LOC106301569, LOC106299310, LOC106292790, LOC106336458, LOC106317841, LOC106339095, LOC106326064, LOC106343336, LOC106308821, LOC106341127, LOC106324247, LOC106294956, LOC106321601, LOC106344431, LOC106329599, LOC106324004, LOC106292707, LOC106342207, LOC106343896, LOC106302728, LOC106304545, LOC106319273, LOC106320461, LOC106330247,
LOC106338010, LOC106292803, LOC106337852, LOC106317325, LOC106297925, LOC106336211, LOC106317073, LOC106324128, LOC106338485, LOC106301183, LOC106299258, LOC106298777, LOC106314063, LOC106293218, LOC106334808, LOC106320099, LOC106318039, LOC106337419, LOC106335616, LOC106331741, LOC106333753, LOC106317049, LOC106310782, LOC106312703, LOC106326858,
LOC106320855, LOC106340338, LOC106297222, LOC106306112, LOC106298015, LOC106336131, LOC106330189, LOC106318200, LOC106321641, LOC106304934, LOC106324586, LOC106330643, LOC106333756, LOC106319835, LOC106333830, LOC106339165, LOC106341442, LOC106312576, LOC106334180, LOC106305347, LOC106327097, LOC106338344, LOC106295429, LOC106301975, LOC106304794,
LOC106308613, LOC106325097, LOC106317412, LOC106306464, LOC106294523, LOC106333366, LOC106302837, LOC106332121, LOC106337868, LOC106315437, LOC106317061, LOC106330780, LOC106298098, LOC106297345, LOC106319724, LOC106311498, LOC106344753, LOC106300871, LOC106308811, LOC106329595, LOC106320939, LOC106316611, LOC106330940, LOC106326739, LOC106316661,
LOC106303134, LOC106317669, LOC106295639, LOC106331153, LOC106323164, LOC106302203, LOC106330693, LOC106297861, LOC106334766, LOC106311212, LOC106297551, LOC106305051, LOC106315516, LOC106336759, LOC106327943, LOC106314329, LOC106345030, LOC106332184, LOC106321299, LOC106309189, LOC106321435, LOC106321889, LOC106338940, LOC106331405, LOC106334898,
LOC106302609, LOC106307046, LOC106309722, LOC106319974, LOC106314572, LOC106338744, LOC106333919, LOC106296758, LOC106292303, LOC106334588, LOC106337282, LOC106327163, LOC106331252, LOC106317445, LOC106333872, LOC106310586, LOC106297208, LOC106295279, LOC106304072, LOC106339253, LOC106331641, LOC106330775, LOC106294437, LOC106332270, LOC106330675,
LOC106305439, LOC106292967, LOC106333005, LOC106330825, LOC106332991, TRNAP-UGG, LOC106296470, LOC106327144, LOC106304613, LOC106338571, LOC106299851, LOC106313285, LOC106339283, LOC106305793, LOC106319282, LOC106324228, LOC106303373, LOC106323010, LOC106299507, LOC106325767, LOC106296518, LOC106309222, LOC106343889, LOC106320650, LOC106330545,
LOC106329123, LOC106330519, LOC106314810, LOC106320400, LOC106293015, LOC106316220, LOC106295213, LOC106321765, LOC106305849, LOC106302740, LOC106339818, LOC106302194, LOC106323591, LOC106341517, LOC106327957, LOC106325932, LOC106319485, LOC106343605, LOC106323168, LOC106302805, LOC106307843, LOC106299834, LOC106321409, LOC106324190, LOC106323694,
LOC106317189, LOC106299406, LOC106325312, LOC106334834, LOC106306185, LOC106317859, LOC106331043, LOC106298523, LOC106318700, LOC106313343, LOC106320186, LOC106299183, LOC106341476, LOC106334410, LOC106305643, LOC106335977, tatC, LOC106327081, LOC106339020, LOC106339196, LOC106326640, LOC106344718, LOC106292648, LOC106292674, LOC106325956,
LOC106319914, LOC106317732, LOC106339955, LOC106305607, LOC106336794, LOC106309205, LOC106329756, LOC106343387, LOC106303576, LOC106309306, LOC106315241, LOC106312693, LOC106293094, LOC106316335, LOC106317564, LOC106304815, LOC106342098, LOC106332847, LOC106294720, LOC106296100, LOC106304394, LOC106309391, LOC106325476, LOC106292360, LOC106339801,
LOC106319882, LOC106316395, LOC106338500, LOC106317823, LOC106337746, LOC106313212, LOC106324043, LOC106298158, LOC106342402, LOC106325451, LOC106321917, LOC106298025, LOC106314062, LOC106325670, LOC106293600, LOC106298965, LOC106322011, LOC106302183, LOC106329776, LOC106302683, LOC106293662, LOC106294026, LOC106293527, LOC106325254, LOC106335455,
LOC106303364, LOC106332734, LOC106310570, LOC106310331, LOC106343316, LOC106325625, LOC106297138, LOC106309132, LOC106300475, LOC106330081, LOC106314394, LOC106295261, LOC106330198, LOC106316416, LOC106328140, LOC106310166, LOC106297818, LOC106334964, LOC106294139, LOC106304676, LOC106341168, LOC106309259, LOC106319112, LOC106313311, LOC106330886,
LOC106331712, LOC106292805, LOC106335034, LOC106304980, LOC106344738, LOC106325339, LOC106338532, LOC106340534, LOC106297688, LOC106305050, LOC106343205, LOC106314630, LOC106327122, LOC106338808, LOC106308927, LOC106298085, LOC106333693, LOC106339084, LOC106312980, LOC106313118, LOC106309954, LOC106300185, LOC106325538, LOC106337147, LOC106299162,
LOC106313283, LOC106309270, LOC106296312, LOC106340307, LOC106304798, LOC106298842, LOC106308441, LOC106323418, LOC106325534, LOC106337144, LOC106299161, LOC106328676, LOC106312340, LOC106308393, LOC106292224, LOC106322832, LOC106315201, LOC106331853, LOC106325036, LOC106308791, LOC106315889, LOC106326819, LOC106326270, LOC106316304, LOC106302632,
LOC106320270, LOC106307439, LOC106306786, LOC106344771, LOC106343569, LOC106305199, LOC106305315, LOC106314644, LOC106341590, LOC106298679, LOC106339190, LOC106340962, LOC106323929, LOC106330107, LOC106299078, LOC106297301, LOC106302261, LOC106343383, LOC106322924, LOC106304941, LOC106294730, LOC106293674, LOC106332583, LOC106331084, LOC106299597,
LOC106319843, LOC106318880, LOC106330617, LOC106328634, LOC106302274, LOC106322850, LOC106309460, LOC106331061, LOC106326479, LOC106316152, LOC106330069, LOC106337334, LOC106342960, LOC106323491, LOC106305224, LOC106333655, LOC106338677, LOC106297809, LOC106331091, LOC106325595, LOC106292720, LOC106312024, LOC106304365, LOC106337467, LOC106317342,
LOC106304712, LOC106304693, LOC106320060, LOC106292429, LOC106293946, LOC106329379, LOC106306024, LOC106303100, LOC106293763, LOC106317228, LOC106344462, LOC106324456, LOC106328479, LOC106319682, LOC106343841, LOC106307262, LOC106324953, LOC106307194, orf123, LOC106339037, LOC106344372, LOC106293167, LOC106339460, LOC106336535, LOC106324299,
LOC106300434, LOC106314111, LOC106343021, LOC106305379, LOC106311304, LOC106316277, LOC106328011, LOC106335782, LOC106320817, LOC106321002, LOC106344281, LOC106300356, LOC106315015, LOC106325606, LOC106326336, LOC106293576, LOC106317907, LOC106334567, LOC106324796, TRNAA-CGC, LOC106334878, LOC106307495, LOC106303438, LOC106339596, LOC106314109,
LOC106313784, LOC106328252, LOC106298299, LOC106303302, LOC106338892, LOC106300841, LOC106332676, LOC106316467, LOC106308952, LOC106314683, LOC106340791, LOC106304260, LOC106333517, LOC106335404, LOC106332249, LOC106339435, LOC106295869, LOC106332891, LOC106305156, LOC106331110, LOC106298624, LOC106311360, LOC106292361, LOC106301604, LOC106338560,
LOC106334532, LOC106299544, LOC106295835, LOC106338146, LOC106327770, LOC106307768, LOC106321980, LOC106311484, LOC106310031, LOC106307769, LOC106329632, LOC106341287, LOC106332931, LOC106334291, LOC106319779, LOC106313307, LOC106326965, LOC106297532, LOC106318792, LOC106320651, LOC106332727, LOC106298984, LOC106329516, LOC106296181, LOC106303144,
LOC106309655, LOC106311090, LOC106338594, LOC106328925, LOC106314289, LOC106300615, LOC106337413, LOC106318396, LOC106329415, LOC106329064, LOC106337547, LOC106344264, LOC106302593, LOC106319703, LOC106315318, LOC106324459, LOC106303115, LOC106316722, LOC106324348, LOC106331742, LOC106344410, LOC106297275, LOC106324667, LOC106326357, LOC106343209,
LOC106340606, LOC106297853, LOC106292177, LOC106319471, LOC106332367, LOC106321310, LOC106344607, LOC106343643, LOC106336923, LOC106320825, LOC106327583, LOC106293910, LOC106305144, LOC106305179, LOC106295511, LOC106315027, LOC106309452, LOC106309907, LOC106296420, LOC106330306, LOC106316835, LOC106299149, LOC106297717, LOC106338517, LOC106341275,
LOC106310010, LOC106333827, LOC106330567, LOC106330476, LOC106302771, LOC106299943, LOC106311196, LOC106329673, LOC106320504, LOC106294055, LOC106316412, LOC106307627, LOC106311394, LOC106329400, LOC106294821, LOC106327455, LOC106340189, LOC106303919, LOC106337273, LOC106326093, LOC106303175, LOC106298487, LOC106295754, LOC106314500, LOC106316099,
LOC106303219, LOC106300497, LOC106338619, LOC106297751, LOC106304538, LOC106339184, LOC106320005, TRNAK-UUU, LOC106309803, LOC106329838, LOC106307501, LOC106307870, LOC106293912, LOC106328951, LOC106328095, LOC106315000, LOC106320545, LOC106314205, LOC106307888, LOC106321620, LOC106343308, LOC106334306, LOC106338208, LOC106320409, LOC106296284,
LOC106338531, LOC106317546, LOC106333428, LOC106304266, LOC106319584, LOC106318592, LOC106293550, LOC106332696, LOC106333557, LOC106295067, LOC106294848, LOC106337708, LOC106305736, LOC106330165, LOC106307329, LOC106335065, LOC106316734, LOC106334782, LOC106297877, LOC106310510, LOC106332979, TRNAR-UCG, LOC106324429, LOC106327221, LOC106293633,
LOC106309233, LOC106329956, LOC106340883, LOC106310995, LOC106340455, LOC106344347, LOC106339459, LOC106337103, LOC106338676, LOC106309574, LOC106317013, LOC106313856, LOC106320495, LOC106316251

Regulon: LOC106343622 targets
